Cysteine and methionine metabolism in Pigmentibacter ruber
Subsystem of 2683196.3 (emmamglass/ProbioticsAndWomensHealth), a genome-scale metabolic model of Pigmentibacter ruber. It holds 23 reactions and 34 genes.
The model file names no subsystems; reactions are grouped by the subsystem or pathway that their identifiers have in BiGG, VMH, KEGG or MetaCyc, so a group may be only a fragment of its pathway.
The model names genes by KEGG entries, such as sbf:JCM31447_10670. These are probably homologs, not this organism's own genes.

1. (R)-2-hydroxyacid:NAD+ oxidoreductase, EC 1.1.1.272, 1.1.1.337
   (2R)-3-Sulfolactate + NAD ⇌ NADH + H+ + 3-Sulfopyruvate  (cytosol)
   Genes: sbf:JCM31447_10670

2. L-Cysteate:2-oxoglutarate aminotransferase, EC 2.6.1.1
   L-Cysteate + 2-Oxoglutarate ⇌ 3-Sulfopyruvate + L-Glutamate  (cytosol)
   Genes: lmay:DPV73_15890 or nmr:Nmar_0546 or sbf:JCM31447_07590 or cbv:U729_82 or sbf:JCM31447_20410

3. 3-Sulfino-L-Alanine:2-Oxoglutarate Aminotransferase, EC 2.6.1.1
   3-Sulfinoalanine + 2-Oxoglutarate ⇌ 3-Sulfinopyruvate + L-Glutamate  (cytosol)
   Genes: lmay:DPV73_15890 or nmr:Nmar_0546 or sbf:JCM31447_07590 or cbv:U729_82 or sbf:JCM31447_20410

4. CGT, EC 2.6.1.1, 2.6.1.3
   Mercaptopyruvate + L-Glutamate ⇌ 2-Oxoglutarate + L-Cysteine  (cytosol)
   Genes: lmay:DPV73_15890 or nmr:Nmar_0546 or sbf:JCM31447_07590 or cbv:U729_82 or sbf:JCM31447_20410

5. L-Cysteine Hydrogen-Sulfide-Lyase (Deaminating; Pyruvate-Forming), EC 4.1.99.1, 4.4.1.1, 4.4.1.28
   H2O + L-Cysteine → NH3 + Pyruvate + H+ + H2S  (cytosol)
   Genes: sbf:JCM31447_28880 or cale:FDN13_10760

6. L-Cystine L-Cysteine-Lyase (Deaminating), EC 4.4.1.1, 4.4.1.8
   L-Cystine + H2O ⇌ Thiocysteine + NH3 + Pyruvate  (cytosol)
   Genes: sbf:JCM31447_28880 or cale:FDN13_10760

7. Cysteine Synthase, EC 2.5.1.47, 2.5.1.65
   H2S + O-Acetyl-L-serine → Acetate + L-Cysteine  (cytosol)
   Genes: sbf:JCM31447_24900 or anb:ANA_C12362 or sbf:JCM31447_13410

8. S-Methyl-5'-Thioadenosine:Phosphate S-Methyl-5-Thio-Alpha-D-Ribosyl-Transferase, EC 2.4.2.28
   methylthioribose-1-phosphate + Adenine → Phosphate + 5-Methylthioadenosine  (cytosol)
   Genes: thep:DYI95_005460 or sbf:JCM31447_06950

9. Putrescine Aminopropyltransferase, EC 2.5.1.16
   Putrescine + S-Adenosylmethioninamine ⇌ Spermidine + H+ + 5-Methylthioadenosine  (cytosol)
   Genes: thf:MA03_00875 or bsto:C0V70_02010 or sbf:JCM31447_04230 or ter:Tery_0886

10. S-Adenosylmethioninamine:Spermidine 3-Aminopropyltransferase, EC 2.5.1.16, 2.5.1.22
   Spermine + H+ + 5-Methylthioadenosine ⇌ Spermidine + S-Adenosylmethioninamine  (cytosol)
   Genes: thf:MA03_00875 or bsto:C0V70_02010 or sbf:JCM31447_04230 or ter:Tery_0886

11. Serine Acetyltransferase, EC 2.3.1.30
   Acetyl-CoA + L-Serine ⇌ CoA + O-Acetyl-L-serine  (cytosol)
   Genes: alq:C7Y71_010105

12. 5-Methylthio-5-deoxy-D-ribose-1-phosphate ketol-isomerase, EC 5.3.1.23
   methylthioribose-1-phosphate ⇌ methylthioribulose-1-phosphate  (cytosol)
   Genes: sbf:JCM31447_06940

13. S-Methyl-5-thio-D-ribulose-1-phosphate hydro-lyase, EC 4.2.1.109
   methylthioribulose-1-phosphate → 2,3-diketo5-methylthio-1-phosphopentane + H2O  (cytosol)
   Genes: sbf:JCM31447_06920

14. 2,3-Diketo-5-Methylthiopentyl-1-Phosphate Keto---Enol-Isomerase, EC 3.1.3.77, 5.3.2.5
   2,3-diketo5-methylthio-1-phosphopentane ⇌ 2-Hydroxy-3-keto-5-methylthiopentenyl-1-phosphate  (cytosol)
   Genes: sbf:JCM31447_06930

15. Beta-cystathionase, EC 4.4.1.8
   (2R)-2-azaniumyl-4-{[(2R)-2-azaniumyl-2-carboxylatoethyl]sulfanyl}butanoate + H2O → NH3 + Pyruvate + Homocysteine  (cytosol)
   Genes: cale:FDN13_10760

16. ADENOSYLHOMOCYSTEINASE-RXN, EC 3.3.1.1
   H2O + S-Adenosyl-homocysteine ⇌ Homocysteine + Adenosine  (cytosol)
   Genes: sbf:JCM31447_29160 or osp:Odosp_1429

17. 5-Methyltetrahydrofolate:L-homocysteine S-methyltransferase, EC 2.1.1.13
   Homocysteine + 5-Methyltetrahydrofolate ⇌ L-Methionine + Tetrahydrofolate  (cytosol)
   Genes: daa:AKL17_2636 or sbf:JCM31447_10940

18. L-methionine:oxidized-thioredoxin S-oxidoreductase, EC 1.8.4.13, 1.8.4.14
   H2O + L-Methionine + trdox ⇌ L-Methionine S-oxide + trdrd  (cytosol)
   Genes: sbf:JCM31447_12910

19. L-Methionine methanethiol-lyase (deaminating), EC 4.4.1.11
   H2O + L-Methionine → MTTL + NH3 + 2-Oxobutyrate  (cytosol)
   Genes: cbi:CLJ_B0032

20. Methionine Adenosyltransferase, EC 2.5.1.6
   H2O + ATP + L-Methionine → Phosphate + PPi + S-Adenosyl-L-methionine + H+  (cytosol)
   Genes: sbf:JCM31447_01430

21. Adenosylmethionine Decarboxylase, EC 4.1.1.50
   S-Adenosyl-L-methionine + H+ → S-Adenosylmethioninamine + CO2  (cytosol)
   Genes: sbf:JCM31447_19490

22. DNA (cytosine-5-)-methyltransferase, EC 2.1.1.37
   DNA cytosine + S-Adenosyl-L-methionine ⇌ DNA 5-methylcytosine + S-Adenosyl-homocysteine + H+  (cytosol)
   Genes: azi:AzCIB_0130 or ank:AnaeK_3948 or echg:FY206_05140 or cfc:CFLV_04935

23. 5-Methyltetrahydropteroyltriglutamate---Homocysteine S-Methyltransferase, EC 2.1.1.14
   Homocysteine + 5-Methyltetrahydropteroyltri-L-glutamate → L-Methionine + Tetrahydropteroyltri-L-glutamate  (cytosol)
   Genes: nja:NSJP_3543

Genes: sbf:JCM31447_06920, sbf:JCM31447_12910, lmay:DPV73_15890, nmr:Nmar_0546, sbf:JCM31447_07590, cbv:U729_82, sbf:JCM31447_20410, sbf:JCM31447_24900, anb:ANA_C12362, sbf:JCM31447_13410, sbf:JCM31447_19490, thf:MA03_00875, bsto:C0V70_02010, sbf:JCM31447_04230, ter:Tery_0886, sbf:JCM31447_10670, thep:DYI95_005460, sbf:JCM31447_06950, alq:C7Y71_010105, sbf:JCM31447_28880, cale:FDN13_10760, azi:AzCIB_0130, ank:AnaeK_3948, echg:FY206_05140, cfc:CFLV_04935, sbf:JCM31447_29160, osp:Odosp_1429, sbf:JCM31447_06930, cbi:CLJ_B0032, daa:AKL17_2636, sbf:JCM31447_10940, sbf:JCM31447_06940, nja:NSJP_3543, sbf:JCM31447_01430